# Terpenoid backbone biosynthesis - Sulfitobacter donghicola
KEGG pathway sdo00900
Organism: Sulfitobacter donghicola (Prokaryotes > Bacteria > Alphaproteobacteria > Sulfitobacter)
The steps and any description are KEGG's general ones. This genome's genes are matched to them by orthology.
Class: Metabolism > Metabolism of terpenoids and polyketides

Terpenoids, also known as isoprenoids, are a large class of natural products consisting of isoprene (C5) units. There are two biosynthetic pathways, the mevalonate pathway and the non-mevalonate pathway or the MEP/DOXP pathway, for the terpenoid building blocks: isopentenyl diphosphate (IPP) and dimethylallyl diphosphate (DMAPP). The action of prenyltransferases then generates higher-order building blocks: geranyl diphosphate (GPP), farsenyl diphosphate (FPP), and geranylgeranyl diphosphate (GGPP), which are the precursors of monoterpenoids (C10), sesquiterpenoids (C15), and diterpenoids (C20), respectively. Condensation of these building blocks gives rise to the precursors of sterols (C30) and carotenoids (C40). The MEP/DOXP pathway is absent in higher animals and fungi, but in green plants the MEP/DOXP and mevalonate pathways co-exist in separate cellular compartments. The MEP/DOXP pathway, operating in the plastids, is responsible for the formation of essential oil monoterpenes and linalyl acetate, some sesquiterpenes, diterpenes, and carotenoids and phytol. The mevalonate pathway, operating in the cytosol, gives rise to triterpenes, sterols, and most sesquiterpenes.

## C10-C20 isoprenoid biosynthesis, bacteria (module M00364, complete in this genome)
Step 1: Dimethylallyl diphosphate + Isopentenyl diphosphate => Geranyl diphosphate. Dimethylallyl diphosphate + Isopentenyl diphosphate <=> Diphosphate + Geranyl diphosphate (R01658, EC 2.5.1.1). Catalysed by geranylgeranyl diphosphate synthase, type II: SD1155_09675.
Step 2: Geranyl diphosphate + Isopentenyl diphosphate => trans,trans-Farnesyl diphosphate. Geranyl diphosphate + Isopentenyl diphosphate <=> Diphosphate + trans,trans-Farnesyl diphosphate (R02003, EC 2.5.1.10). Catalysed by geranylgeranyl diphosphate synthase, type II: SD1155_09675.
Step 3: trans,trans-Farnesyl diphosphate + Isopentenyl diphosphate => Geranylgeranyl diphosphate. trans,trans-Farnesyl diphosphate + Isopentenyl diphosphate <=> Diphosphate + Geranylgeranyl diphosphate (R02061, EC 2.5.1.29). Catalysed by geranylgeranyl diphosphate synthase, type II: SD1155_09675.

## C5 isoprenoid biosynthesis, mevalonate pathway (module M00095, partly present)
Step 1: Acetyl-CoA <=> Acetoacetyl-CoA. 2 Acetyl-CoA <=> CoA + Acetoacetyl-CoA (R00238, EC 2.3.1.9). Catalysed by acetyl-CoA C-acetyltransferase: SD1155_04510.
Step 2: Acetoacetyl-CoA + Acetyl-CoA => (S)-3-Hydroxy-3-methylglutaryl-CoA. (S)-3-Hydroxy-3-methylglutaryl-CoA + CoA <=> Acetyl-CoA + H2O + Acetoacetyl-CoA (R01978, EC 2.3.3.10). Catalysed by hydroxymethylglutaryl-CoA synthase: SD1155_02500.
Step 3: (S)-3-Hydroxy-3-methylglutaryl-CoA => (R)-Mevalonate. Reaction R02082. No gene is listed for this step.
Step 4: (R)-Mevalonate => (R)-5-Phosphomevalonate. ATP + (R)-Mevalonate <=> ADP + (R)-5-Phosphomevalonate (R02245, EC 2.7.1.36). Catalysed by mevalonate kinase: mvk (SD1155_05725).
Step 5: (R)-5-Phosphomevalonate => (R)-5-Diphosphomevalonate. ATP + (R)-5-Phosphomevalonate <=> ADP + (R)-5-Diphosphomevalonate (R03245, EC 2.7.4.2). Catalysed by phosphomevalonate kinase: SD1155_05735.
Step 6: (R)-5-Diphosphomevalonate => Isopentenyl diphosphate. ATP + (R)-5-Diphosphomevalonate <=> ADP + Orthophosphate + Isopentenyl diphosphate + CO2 (R01121, EC 4.1.1.33). Catalysed by diphosphomevalonate decarboxylase: mvaD (SD1155_05730).
Step 7: Isopentenyl diphosphate <=> Dimethylallyl diphosphate (R01123, EC 5.3.3.2). Catalysed by isopentenyl-diphosphate Delta-isomerase: SD1155_01440.

## Further reactions
  (S)-3-Hydroxy-3-methylglutaryl-CoA <=> (R)-Mevalonate. (R)-Mevalonate + CoA + 2 NAD+ <=> (S)-3-Hydroxy-3-methylglutaryl-CoA + 2 NADH + 2 H+ (R02081, EC 1.1.1.88). Catalysed by hydroxymethylglutaryl-CoA reductase: SD1155_02495.
  4-(Cytidine 5'-diphospho)-2-C-methyl-D-erythritol => 2-Phospho-4-(cytidine 5'-diphospho)-2-C-methyl-D-erythritol. 4-(Cytidine 5'-diphospho)-2-C-methyl-D-erythritol + ATP <=> 2-Phospho-4-(cytidine 5'-diphospho)-2-C-methyl-D-erythritol + ADP (R05634, EC 2.7.1.148). Catalysed by 4-diphosphocytidyl-2-C-methyl-D-erythritol kinase: SD1155_05160.
  trans,trans-Farnesyl diphosphate => di-trans,poly-cis-Undecaprenyl diphosphate. trans,trans-Farnesyl diphosphate + 8 Isopentenyl diphosphate <=> di-trans,poly-cis-Undecaprenyl diphosphate + 8 Diphosphate (R06447, EC 2.5.1.31). Catalysed by undecaprenyl diphosphate synthase: SD1155_08460.
  trans,trans-Farnesyl diphosphate => all-trans-Heptaprenyl diphosphate. trans,trans-Farnesyl diphosphate + 4 Isopentenyl diphosphate <=> all-trans-Heptaprenyl diphosphate + 4 Diphosphate (R09247, EC 2.5.1.30). Catalysed by heptaprenyl diphosphate synthase component 1: SD1155_09475; heptaprenyl diphosphate synthase component 2: SD1155_09465.

## Modules complete in this genome
  C10-C20 isoprenoid biosynthesis, bacteria (M00364)
